CTP biosynthesis via de novo pathway in Alteraurantiacibacter buctensis

Class: Pyrimidine metabolism. Proteins placed by automatic annotation (unreviewed entries).

Sub-pathway: UDP from UMP (UMPK route)
Step 1 of 1: UMP kinase (EC 2.7.4.22). Genes: pyrH (GRI99_12765, A0A844YZZ5)
  UMP + ATP = UDP + ADP [RHEA:24400]

Sub-pathway: CTP from UDP
Step 2 of 2: CTP synthase (glutamine hydrolyzing) (EC 6.3.4.2). Genes: pyrG (GRI99_11525, A0A844YYZ4)
  UTP + L-glutamine + ATP + H2O = CTP + L-glutamate + ADP + phosphate + 2 H(+) [RHEA:26426]
  UTP + NH4(+) + ATP = CTP + ADP + phosphate + 2 H(+) [RHEA:16597]
  L-glutamine + H2O = L-glutamate + NH4(+) [RHEA:15889]
